One subsystem of AGORA2 Ochrobactrum intermedium LMG 3301, a genome-scale metabolic model of Ochrobactrum intermedium LMG 3301, version 2.01: 19 reactions and 12 genes.
Reactions are grouped by the subsystem they have in other AGORA2 strains.

1. ATP synthase (four protons for one ATP), periplasmatic
   ADP [cytoplasm] + 4 H+ [periplasm] + phosphate [cytoplasm] -> ATP [cytoplasm] + H2O [cytoplasm] + 3 H+ [cytoplasm]

2. cytochrome-c oxidase (2 protons), EC 1.9.3.1
   2 Ferrocytochrome C + 2 H+ + 0.5 O2 -> 2 Ferricytochrome c + H2O  (cytoplasm)
   Genes: g.2725.peg.4380 or g.2725.peg.3034 or g.2725.peg.1825 or g.2725.peg.4359 or g.2725.peg.3826 or g.2725.peg.3944 or g.2725.peg.4083

3. cytochrome-c oxidase (H+/e- = 2), periplasmatic
   2 Ferrocytochrome C [cytoplasm] + 6 H+ [cytoplasm] + 0.5 O2 [cytoplasm] -> 2 Ferricytochrome c [cytoplasm] + H2O [cytoplasm] + 4 H+ [periplasm]

4. cytochrome oxidase bd (ubiquinol-8: 2 protons), periplasmatic
   2 H+ [cytoplasm] + 0.5 O2 [cytoplasm] + Ubiquinol-8 [cytoplasm] -> H2O [cytoplasm] + 2 H+ [periplasm] + Ubiquinone-8 [cytoplasm]

5. formate dehydrogenase (quinone-8: 2 protons), periplasmatic
   Formate [cytoplasm] + 3 H+ [cytoplasm] + Ubiquinone-8 [cytoplasm] -> CO2 [cytoplasm] + 2 H+ [periplasm] + Ubiquinol-8 [cytoplasm]

6. Fe2 NAD oxidoreductase
   2 Fe2+ + H+ + NAD+ <-> 2 Fe3+ + NADH  (cytoplasm)
   Genes: g.2725.peg.1804

7. flavin reductase (NAD), EC 1.5.1.36, 1.5.1.41
   H+ + NADH + Riboflavin -> NAD+ + Reduced riboflavin  (cytoplasm)
   Genes: g.2725.peg.2506

8. ferredoxin oxidoreductase, EC 1.18.1.2
   Reduced ferredoxin + NADP+ <-> Oxidized ferredoxin + H+ + NADPH  (cytoplasm)
   Genes: g.2725.peg.3411

9. hydrogenase (ubiquinone-8: 2 protons), periplasmatic
   Hydrogen [cytoplasm] + 2 H+ [cytoplasm] + Ubiquinone-8 [cytoplasm] -> 2 H+ [periplasm] + Ubiquinol-8 [cytoplasm]

10. NADH dehydrogenase (ubiquinone-8 ), EC 1.6.5.3
   H+ + NADH + Ubiquinone-8 -> NAD+ + Ubiquinol-8  (cytoplasm)
   Genes: g.2725.peg.2613 or g.2725.peg.3926

11. NADH dehydrogenase (ubiquinone-8 & 3.5 protons), periplasmatic
   4.5 H+ [cytoplasm] + NADH [cytoplasm] + Ubiquinone-8 [cytoplasm] -> 3.5 H+ [periplasm] + NAD+ [cytoplasm] + Ubiquinol-8 [cytoplasm]

12. NADH dehydrogenase (demethylmenaquinone-8 & 0 protons), EC 1.6.5.3
   2-Demethylmenaquinone 8 + H+ + NADH -> 2-Demethylmenaquinol 8 + NAD+  (cytoplasm)
   Genes: g.2725.peg.2613 or g.2725.peg.3926

13. NO-forming nitrite reductase, copper containing (Ubiquinol), periplasmatic
   2 H+ [periplasm] + 2 Nitrite [periplasm] + Ubiquinol-8 [cytoplasm] -> 2 H2O [periplasm] + 2 Nitric oxide [periplasm] + Ubiquinone-8 [cytoplasm]

14. Nitrate reductase (Ubiquinol-8), periplasmatic
   2 H+ [cytoplasm] + Nitrate [cytoplasm] + Ubiquinol-8 [cytoplasm] -> H2O [cytoplasm] + 2 H+ [periplasm] + Nitrite [cytoplasm] + Ubiquinone-8 [cytoplasm]

15. Cytochrome oxidase, proton pump (Menaquinol), periplasmatic
   4 H+ [cytoplasm] + Menaquinol 8 [cytoplasm] + 0.5 O2 [cytoplasm] -> H2O [cytoplasm] + 4 H+ [periplasm] + Menaquinone 8 [cytoplasm]

16. NADH dehydrogenase (menaquinone-8 & 0 protons), EC 1.6.5.3
   H+ + Menaquinone 8 + NADH -> Menaquinol 8 + NAD+  (cytoplasm)
   Genes: g.2725.peg.2613 or g.2725.peg.3926

17. cytochrome oxidase bd (menaquinol-8: 2 protons), periplasmatic
   2 H+ [cytoplasm] + Menaquinol 8 [cytoplasm] + 0.5 O2 [cytoplasm] -> H2O [cytoplasm] + 2 H+ [periplasm] + Menaquinone 8 [cytoplasm]

18. NO-forming nitrite reductase, copper containing (Menaquinol), periplasmatic
   2 H+ [periplasm] + Menaquinol 8 [cytoplasm] + 2 Nitrite [periplasm] -> 2 H2O [periplasm] + Menaquinone 8 [cytoplasm] + 2 Nitric oxide [periplasm]

19. Nitrate reductase (Menaquinol-8), periplasmatic
   2 H+ [cytoplasm] + Menaquinol 8 [cytoplasm] + Nitrate [cytoplasm] -> H2O [cytoplasm] + 2 H+ [periplasm] + Menaquinone 8 [cytoplasm] + Nitrite [cytoplasm]

Subsystem: Respiration